Organism: Methanotorris igneus Kol 5. Proteins placed by automatic annotation (unreviewed entries).

Other members. Genes: Metig_0301 (F6BAP3)

Pathway: Fe-Mo cofactor biosynthesis (cofactor biosynthesis) in Methanotorris igneus Kol 5.
